MapMan bin: Coenzyme metabolism > NAD/NADP biosynthesis > NAD homeostasis > nicotinate N-methyltransferase
Species: Sequoiadendron giganteum
Database: MapMan bin assignment (PLAZA 5.0)
Identifier: 7.9.6.1
Parent bin: Coenzyme metabolism > NAD/NADP biosynthesis > NAD homeostasis

Genes assigned to this bin (1):
- SEGI_14789
